Pyruvate fermentation to lactate in Scedosporium apiospermum

Class: Fermentation. Proteins placed by automatic annotation (unreviewed entries).

Sub-pathway: (S)-lactate from pyruvate
Step 1 of 1: L-lactate dehydrogenase (EC 1.1.1.27). Genes: SAPIO_CDS7811 (A0A084G0Q7), SAPIO_CDS4225 (A0A084G8G6), SAPIO_CDS0110 (A0A084GHJ6)
  (S)-lactate + NAD(+) = pyruvate + NADH + H(+) [RHEA:23444]
